AGORA2 Eggerthellaceae bacterium AT8, a genome-scale metabolic model of Eggerthellaceae bacterium AT8: subsystems with one or two reactions

1. Alanyl Aminopeptidase (Cys-Gly), EC 3.4.11.1, 3.4.11.2, 3.4.11.23, 3.4.13.-, 3.4.13.18
   L-cysteinylglycine + H2O -> L-cysteine + Glycine  (cytosol)
   Genes: (BN3270_RS07895 or BN3270_RS04790) or BN3270_RS08335
2. Glutathione Peroxidase, EC 1.11.1.9
   2 Reduced glutathione + Hydrogen peroxide -> Oxidized glutathione + 2 H2O  (cytosol)
   Genes: BN3270_RS01140
Subsystem: Glutathione metabolism

1. Aspartate 1-Decarboxylase, EC 4.1.1.11, 4.1.1.15
   L-aspartate + H+ -> beta-alanine + CO2  (cytosol)
   Genes: BN3270_RS08630
Subsystem: Beta-alanine metabolism

1. 1,4-beta-D-Glucan glucohydrolase, EC 3.2.1.21
   cellobiose + H2O -> 2 D-glucose  (cytosol)
   Genes: BN3270_RS02290 or BN3270_RS03425
Subsystem: Starch and sucrose metabolism

1. 4-carboxymuconolactone decarboxylase, EC 4.1.1.44
   2-Carboxy-2,5-dihydro-5-oxofuran-2-acetate + H+ -> 5-Oxo-4,5-dihydrofuran-2-acetate + CO2  (cytosol)
   Genes: BN3270_RS01540
Subsystem: Benzoate degradation

1. NG,NG-Dimethyl-L-arginine dimethylamidohydrolase, EC 3.5.3.18
   NG,NG-Dimethyl-L-arginine + H2O <-> L-citrulline + Dimethylamine  (cytosol)
   Genes: BN3270_RS04585
Subsystem: Others

1. GTP Cyclohydrolase I, EC 3.5.4.16
   GTP + H2O -> 7,8-dihydroneopterin 3-triphosphate(4-) + Formate + H+  (cytosol)
   Genes: BN3270_RS01045
Subsystem: Tetrahydrobiopterin metabolism

1. Carboxylic Acid Dissociation, EC 4.2.1.1
   CO2 + H2O <-> H+ + Bicarbonate  (cytosol)
   Genes: BN3270_RS04440
Subsystem: Miscellaneous

1. NADH:hydroxylamine oxidoreductase
   H2O + NAD+ + Ammonium <-> 2 H+ + Hydroxylamine + NADH  (cytosol)
   Genes: BN3270_RS02275
Subsystem: Nitrogen metabolism

1. Inorganic Diphosphatase, EC 3.6.1.1
   H2O + Diphosphate -> H+ + 2 phosphate  (cytosol)
   Genes: BN3270_RS01650
Subsystem: Oxidative phosphorylation

1. Selenophosphate Synthase, EC 2.7.9.3
   ATP + H2O + Selenide -> AMP + phosphate + Selenophosphate  (cytosol)
   Genes: BN3270_RS04900
Subsystem: Selenoamino acid metabolism

1. dTDP-4-dehydrorhamnose reductase, reversible, EC 1.1.1.133
   dTDP-4-dehydro-6-deoxy-L-mannose(2-) + H+ + NADPH <-> dTDP-L-rhamnose + NADP+  (cytosol)
   Genes: BN3270_RS01125
Subsystem: Lipopolysaccharide biosynthesis

1. DTDPglucose 4, 6-Dehydratase, EC 4.2.1.46
   dTDP-glucose(2-) -> dTDP-4-dehydro-6-deoxy-alpha-D-glucose(2-) + H2O  (cytosol)
   Genes: BN3270_RS05595
Subsystem: Nucleotide sugar metabolism

1. Thioredoxin reductase (EC 1.8.1.9)
   H+ + NADPH + Oxidized thioredoxin <-> NADP+ + Reduced thioredoxin  (cytosol)
   Genes: BN3270_RS07565
Subsystem: Sulfur metabolism

1. ATP:Pantothenate 4-Phosphotransferase, EC 2.7.1.33
   N-[(R)-pantothenoyl]-L-cysteinate + ATP <-> N-((R)-4-Phosphopantothenoyl)-L-cysteine + ADP + H+  (cytosol)
   Genes: BN3270_RS00335
Subsystem: CoA catabolism